DNA replication - Petaurus breviceps papuanus (sugar glider)
KEGG pathway pbrv03030
Organism: Petaurus breviceps papuanus (sugar glider) (Eukaryotes > Animals > Mammals > other Metatheria)
Derived from the reference map by orthology, which does not show that the pathway is active here.
Class: Genetic Information Processing > Replication and repair

[Genes]
* MCM5 (138156623): DNA replication licensing factor MCM5 [K02209; EC 5.6.2.3]
* MCM7 (138142235): DNA replication licensing factor MCM7 [K02210; EC 5.6.2.3]
* MCM4 (138170519): DNA replication licensing factor MCM4 [K02212; EC 5.6.2.3]
* POLA1 (138144316): DNA polymerase alpha subunit A [K02320; EC 2.7.7.7]
* POLA2 (138144817): DNA polymerase alpha subunit B [K02321]
* POLE (138164299): DNA polymerase epsilon subunit 1 [K02324; EC 2.7.7.7]
* POLE2 (138164286): DNA polymerase epsilon subunit 2 [K02325; EC 2.7.7.7]
* POLE3 (138147213): DNA polymerase epsilon subunit 3 [K02326; EC 2.7.7.7]
* POLD2 (138149042): DNA polymerase delta subunit 2 [K02328]
* MCM2 (138157995): DNA replication licensing factor MCM2 [K02540; EC 5.6.2.3]
* MCM3 (138147980): DNA replication licensing factor MCM3 [K02541; EC 5.6.2.3]
* MCM6 (138146121): DNA replication licensing factor MCM6 [K02542; EC 5.6.2.3]
* PRIM1 (138154768): DNA primase small subunit [K02684; EC 2.7.7.102]
* PRIM2 (138148040): DNA primase large subunit [K02685]
* SSBP1 (138160680): single-strand DNA-binding protein [K03111]
* RNASEH1 (138143523): ribonuclease HI [K03469; EC 3.1.26.4]
* POLD3 (138148264): DNA polymerase delta subunit 3 [K03504]
* POLD4 (138144914): DNA polymerase delta subunit 4 [K03505]
* POLE4 (138152145): DNA polymerase epsilon subunit 4 [K03506; EC 2.7.7.7]
* FEN1 (138177366): flap endonuclease-1 [K04799; EC 3.1.-.-]
* PCNA (138146807): proliferating cell nuclear antigen [K04802]
* RPA1 (138162465): replication factor A1 [K07466]
* RPA2 (138154256): replication factor A2 [K10739]
* RPA3 (138166021): replication factor A3 [K10740]
* DNA2 (138148665): DNA replication ATP-dependent helicase/nuclease Dna2 [K10742; EC 5.6.2.3, 3.1.-.-]
* RNASEH2A (138157421): ribonuclease H2 subunit A [K10743; EC 3.1.26.4]
* RNASEH2B (138142563): ribonuclease H2 subunit B [K10744]
* RNASEH2C (138144861): ribonuclease H2 subunit C [K10745]
* LIG1 (138173318): DNA ligase 1 [K10747; EC 6.5.1.1, 6.5.1.6, 6.5.1.7]
* RFC1 (138146457): replication factor C subunit 1 [K10754]
* RFC2 (138162388): replication factor C subunit 2/4 [K10755]
* RFC4 (138174439): replication factor C subunit 2/4 [K10755]
* RFC3 (138155235): replication factor C subunit 3/5 [K10756]
* RFC5 (138156270): replication factor C subunit 3/5 [K10756]
